A KEGG organism pathway
Organism: Campylobacter mucosalis (Prokaryotes > Bacteria > Campylobacterota > Campylobacter)
The steps and any description are KEGG's general ones. This genome's genes are matched to them by orthology.

## Reactions
* L-Tyrosine <=> 3-(4-Hydroxyphenyl)pyruvate. L-Tyrosine + 2-Oxoglutarate <=> 3-(4-Hydroxyphenyl)pyruvate + L-Glutamate (R00734, EC 2.6.1.1, 2.6.1.9). Catalysed by aspartate aminotransferase: aspB (CMCT_0826); histidinol-phosphate aminotransferase: hisC (CMCT_0170).
* Prephenate => 3-(4-Hydroxyphenyl)pyruvate. Prephenate + NAD+ <=> 3-(4-Hydroxyphenyl)pyruvate + CO2 + NADH + H+ (R01728, EC 1.3.1.12). Catalysed by prephenate dehydrogenase: tyrA (CMCT_1390).

Name of this pathway: Novobiocin biosynthesis - Campylobacter mucosalis
KEGG pathway cmuc00401
Class: Metabolism > Biosynthesis of other secondary metabolites
